Cell wall organisation > cell wall proteins > expansin activities > alpha-like-class expansin
Capsicum annuum, MapMan bin assignment (PLAZA 5.0)

Identifier: 21.4.2.2
Parent bin: Cell wall organisation > cell wall proteins > expansin activities

Genes assigned to this bin (1):
- CAN.G1235.25
